Organism: Coffea canephora
Source: MapMan bin assignment (PLAZA 5.0)

Genes assigned to this bin (1):
- Cc02_g03780

MapMan bin: External stimuli response > pathogen > effector-triggered immunity (ETI) network > co-regulatory protein (RAR1)
Identifier: 26.9.2.5
Parent bin: External stimuli response > pathogen > effector-triggered immunity (ETI) network
